Organism: Glycine max
Source: MapMan bin assignment (MapMan store resource 533)

Component (2):
- LOC100811589 (eukaryotic translation initiation factor 2A)
- LOC100810278 (eukaryotic translation initiation factor 2A)

Positioning component (2):
LOC100814640 LOC100814875

MapMan bin: Protein biosynthesis > translation initiation > eIF2A-eIF5B initiator tRNA carrier complex
Identifier: 17.3.3
Parent bin: Protein biosynthesis > translation initiation
Child terms with annotated genes: Protein biosynthesis > translation initiation > eIF2A-eIF5B initiator tRNA carrier complex > component eIF2A (2); Protein biosynthesis > translation initiation > eIF2A-eIF5B initiator tRNA carrier complex > Met-tRNA positioning component eIF5B (2)
